Acetyl-CoA biosynthesis in Shimia litoralis

Class: Metabolic intermediate biosynthesis. Proteins placed by automatic annotation (unreviewed entries).

Sub-pathway: acetyl-CoA from acetate
Step 1 of 2: acetate kinase (EC 2.7.2.1). Genes: ackA (FAP39_11070, A0A4U7N2L9), ackA (FAP39_06390, A0A4U7N6W2)
  acetate + ATP = acetyl phosphate + ADP [RHEA:11352]
